# Carbon fixation in photosynthetic organisms - Staphylococcus saccharolyticus
KEGG pathway ssac00710
Organism: Staphylococcus saccharolyticus (Prokaryotes > Bacteria > Bacilli > Staphylococcus)
Projected from a reference pathway through KEGG orthologs, so not all of it need apply to this organism.
Class: Metabolism > Energy metabolism

Reductive pentose phosphate cycle (Calvin cycle) (module M00165, partly present):
1) CO2 + D-Ribulose 1,5-bisphosphate => 3-Phospho-D-glycerate. Reaction R00024. No gene is listed for this step.
2) 3-Phospho-D-glycerate => 3-Phospho-D-glyceroyl phosphate. ATP + 3-Phospho-D-glycerate <=> ADP + 3-Phospho-D-glyceroyl phosphate (R01512, EC 2.7.2.3). Catalysed by phosphoglycerate kinase: I6I31_06635.
3) 3-Phospho-D-glyceroyl phosphate => D-Glyceraldehyde 3-phosphate. D-Glyceraldehyde 3-phosphate + Orthophosphate + NAD+ <=> 3-Phospho-D-glyceroyl phosphate + NADH + H+ (R01061, EC 1.2.1.12, 1.2.1.59). Catalysed by glyceraldehyde 3-phosphate dehydrogenase (phosphorylating): gap (I6I31_06630); glyceraldehyde-3-phosphate dehydrogenase (NAD(P)+) (phosphorylating): gap (I6I31_10415). Alternatively: D-Glyceraldehyde 3-phosphate + Orthophosphate + NADP+ <=> 3-Phospho-D-glyceroyl phosphate + NADPH + H+ (R01063, EC 1.2.1.59). Catalysed by glyceraldehyde-3-phosphate dehydrogenase (NAD(P)+) (phosphorylating): gap.
4) D-Glyceraldehyde 3-phosphate <=> Glycerone phosphate (R01015, EC 5.3.1.1). Catalysed by triosephosphate isomerase (TIM): I6I31_06640.
5) D-Glyceraldehyde 3-phosphate + Glycerone phosphate => D-Fructose 1,6-bisphosphate. D-Fructose 1,6-bisphosphate <=> Glycerone phosphate + D-Glyceraldehyde 3-phosphate (R01068, EC 4.1.2.13). Catalysed by fructose-bisphosphate aldolase, class I: I6I31_02785; fructose-bisphosphate aldolase, class II: I6I31_00660.
6) D-Fructose 1,6-bisphosphate => D-Fructose 6-phosphate. D-Fructose 1,6-bisphosphate + H2O <=> D-Fructose 6-phosphate + Orthophosphate (R00762, EC 3.1.3.11). Catalysed by fructose-1,6-bisphosphatase III: I6I31_02325.
7) D-Fructose 6-phosphate + D-Glyceraldehyde 3-phosphate <=> D-Erythrose 4-phosphate + D-Xylulose 5-phosphate (R01067, EC 2.2.1.1). Catalysed by transketolase: tkt (I6I31_08820).
8) D-Erythrose 4-phosphate + Glycerone phosphate => Sedoheptulose 1,7-bisphosphate. Sedoheptulose 1,7-bisphosphate <=> Glycerone phosphate + D-Erythrose 4-phosphate (R01829, EC 4.1.2.13). Catalysed by fructose-bisphosphate aldolase, class I: I6I31_02785; fructose-bisphosphate aldolase, class II: I6I31_00660.
9) From the product of step 7: D-Erythrose 4-phosphate + D-Fructose 6-phosphate => Sedoheptulose 7-phosphate + D-Glyceraldehyde 3-phosphate. Sedoheptulose 7-phosphate + D-Glyceraldehyde 3-phosphate <=> D-Erythrose 4-phosphate + D-Fructose 6-phosphate (R08575, EC 2.2.1.2). Catalysed by transaldolase: I6I31_10870.
10) From the product of step 8: Sedoheptulose 1,7-bisphosphate => Sedoheptulose 7-phosphate. Reaction R01845. No gene is listed for this step.
11) Sedoheptulose 7-phosphate + D-Glyceraldehyde 3-phosphate <=> D-Ribose 5-phosphate + D-Xylulose 5-phosphate (R01641, EC 2.2.1.1). Catalysed by transketolase: tkt.
12) D-Ribose 5-phosphate <=> D-Ribulose 5-phosphate (R01056, EC 5.3.1.6). Catalysed by ribose 5-phosphate isomerase A: I6I31_01590.
13) From the product of step 11: D-Xylulose 5-phosphate => D-Ribulose 5-phosphate. D-Ribulose 5-phosphate <=> D-Xylulose 5-phosphate (R01529, EC 5.1.3.1). Catalysed by ribulose-phosphate 3-epimerase: I6I31_08215.
14) D-Ribulose 5-phosphate => D-Ribulose 1,5-bisphosphate. Reaction R01523. No gene is listed for this step.

Further reactions:
Pyruvate => Phosphoenolpyruvate. ATP + Pyruvate + Orthophosphate <=> AMP + Phosphoenolpyruvate + Diphosphate (R00206, EC 2.7.9.1). Catalysed by pyruvate, orthophosphate dikinase: I6I31_02805.
